Arginine biosynthesis - Sphingobacterium spiritivorum
KEGG pathway sspi00220
Organism: Sphingobacterium spiritivorum (Prokaryotes > Bacteria > Bacteroidota > Sphingobacterium)
Projected from a reference pathway through KEGG orthologs, so not all of it need apply to this organism.
Class: Metabolism > Amino acid metabolism

[Arginine biosynthesis, glutamate => acetylcitrulline => arginine (module M00845, partly present)]
(1) L-Glutamate => N-Acetyl-L-glutamate. Reaction R00259. No gene is listed for this step.
(2) N-Acetyl-L-glutamate => N-Acetyl-L-glutamate 5-phosphate. ATP + N-Acetyl-L-glutamate <=> ADP + N-Acetyl-L-glutamate 5-phosphate (R02649, EC 2.7.2.8). Catalysed by acetylglutamate kinase: argB (I6J01_10600).
(3) N-Acetyl-L-glutamate 5-phosphate => N-Acetyl-L-glutamate 5-semialdehyde. N-Acetyl-L-glutamate 5-semialdehyde + Orthophosphate + NADP+ <=> N-Acetyl-L-glutamate 5-phosphate + NADPH + H+ (R03443, EC 1.2.1.38). Catalysed by N-acetyl-gamma-glutamyl-phosphate reductase: I6J01_10795.
(4) N-Acetyl-L-glutamate 5-semialdehyde => N-Acetylornithine. N-Acetylornithine + 2-Oxoglutarate <=> N-Acetyl-L-glutamate 5-semialdehyde + L-Glutamate (R02283, EC 2.6.1.11). Catalysed by acetylornithine/N-succinyldiaminopimelate aminotransferase: I6J01_10590.
(5) N-Acetylornithine + Carbamoyl phosphate => N-Acetyl-L-citrulline. Reaction R07245. No gene is listed for this step.
(6) N-Acetyl-L-citrulline => L-Citrulline. N-Acetyl-L-citrulline + H2O <=> Acetate + L-Citrulline (R09107, EC 3.5.1.16). Catalysed by acetylornithine deacetylase: I6J01_10610.
(7) L-Citrulline + L-Aspartate => N-(L-Arginino)succinate. ATP + L-Citrulline + L-Aspartate <=> AMP + Diphosphate + N-(L-Arginino)succinate (R01954, EC 6.3.4.5). Catalysed by argininosuccinate synthase: argG (I6J01_10790).
(8) N-(L-Arginino)succinate => L-Arginine + Fumarate. N-(L-Arginino)succinate <=> Fumarate + L-Arginine (R01086, EC 4.3.2.1). Catalysed by argininosuccinate lyase: argH (I6J01_10895).

[Ornithine-ammonia cycle (module M00978, partly present)]
(1) Ammonia => L-Glutamine. ATP + L-Glutamate + Ammonia <=> ADP + Orthophosphate + L-Glutamine (R00253, EC 6.3.1.2). Catalysed by glutamine synthetase: I6J01_15605.
(2) L-Glutamine => Carbamoyl phosphate. 2 ATP + L-Glutamine + HCO3- + H2O <=> 2 ADP + Orthophosphate + L-Glutamate + Carbamoyl phosphate (R00575, EC 6.3.5.5). Catalysed by carbamoyl-phosphate synthase large subunit: carB (I6J01_06085); carbamoyl-phosphate synthase small subunit: carA (I6J01_01580).
(3) Carbamoyl phosphate => L-Citrulline. Reaction R01398. No gene is listed for this step.
(4) L-Citrulline => N-(L-Arginino)succinate. Reaction R01954 (argG), as in step 7 of module M00845.
(5) N-(L-Arginino)succinate => L-Arginine. Reaction R01086 (argH), as in step 8 of module M00845.
(6) L-Arginine => CO2 + Ammonia. Reaction R13308. No gene is listed for this step.

[Further reactions]
- N-Acetylornithine => L-Ornithine. N-Acetylornithine + H2O <=> Acetate + L-Ornithine (R00669, EC 3.5.1.16). Catalysed by acetylornithine deacetylase: I6J01_10610.
- L-Arginine => L-Ornithine + Urea. L-Arginine + H2O <=> L-Ornithine + Urea (R00551, EC 3.5.3.1). Catalysed by arginase: I6J01_18765.
- L-Glutamate <=> Ammonia. L-Glutamate + NAD+ + H2O <=> 2-Oxoglutarate + Ammonia + NADH + H+ (R00243, EC 1.4.1.3). Catalysed by glutamate dehydrogenase (NAD(P)+): I6J01_19605.
- L-Glutamate <=> Ammonia. L-Glutamate + NADP+ + H2O <=> 2-Oxoglutarate + Ammonia + NADPH + H+ (R00248, EC 1.4.1.3, 1.4.1.4). Catalysed by glutamate dehydrogenase (NAD(P)+): I6J01_19605; glutamate dehydrogenase (NADP+): gdhA (I6J01_00580).
- L-Glutamine => Ammonia. L-Glutamine + H2O <=> L-Glutamate + Ammonia (R00256, EC 3.5.1.2, 6.3.5.5). Catalysed by glutaminase: glsA (I6J01_17130); carbamoyl-phosphate synthase large subunit: carB; carbamoyl-phosphate synthase small subunit: carA.
- Urea => Ammonia + HCO3-. Urea + 2 H2O <=> HCO3- + 2 Ammonia (R13420, EC 3.5.1.5). Catalysed by urease subunit alpha: ureC (I6J01_02585).
- 2-Oxoglutarate => L-Glutamate. L-Aspartate + 2-Oxoglutarate <=> Oxaloacetate + L-Glutamate (R00355, EC 2.6.1.1). Catalysed by aspartate aminotransferase: I6J01_15760, I6J01_16095.
